# Cytoskeleton organisation > microfilament network > actin polymerisation > formin actin filament elongation factor activities > group-I formin

Organism: Eucalyptus grandis
Source: MapMan bin assignment (PLAZA 5.0)

Genes assigned to this bin (10):
- LOC104432291 (formin-like protein 11)
- LOC104448355 (formin-like protein 5)
- LOC104418448 (formin-like protein 6)
- LOC104456189 (formin-like protein 1)
- LOC104439914 (formin-like protein 3)
- LOC104433568 (formin-like protein 16)
- LOC104416283 (formin-like protein 1)
- LOC104432936 (formin-like protein 8)
- Eucgr.B01924
- LOC108956943 (formin-like protein 11)

Identifier: 20.2.2.6.1
Parent bin: Cytoskeleton organisation > microfilament network > actin polymerisation > formin actin filament elongation factor activities
